Organism: Campylobacter gracilis RM3268. Proteins placed by automatic annotation (unreviewed entries).

Member: preQ1 synthase (EC 1.7.1.13). Genes: queF (CAMGR0001_0280, C8PKQ8)
  7-aminomethyl-7-carbaguanine + 2 NADP(+) = 7-cyano-7-carbaguanine + 2 NADPH + 3 H(+) [RHEA:13409]
Member: tRNA-guanosine(34) preQ1 transglycosylase (EC 2.4.2.29). Genes: tgt (CAMGR0001_1112, C8PIR3)
  7-aminomethyl-7-carbaguanine + guanosine(34) in tRNA = 7-aminomethyl-7-carbaguanosine(34) in tRNA + guanine [RHEA:24104]
Member: S-adenosylmethionine:tRNA ribosyltransferase-isomerase (EC 2.4.99.17). Genes: queA (CAMGR0001_1981, C8PLH2)
  7-aminomethyl-7-carbaguanosine(34) in tRNA + S-adenosyl-L-methionine = epoxyqueuosine(34) in tRNA + adenine + L-methionine + 2 H(+) [RHEA:32155]
Member: epoxyqueuosine reductase (EC 1.17.99.6). Genes: queH (CAMGR0001_2720, C8PF79)
  epoxyqueuosine(34) in tRNA + AH2 = queuosine(34) in tRNA + A + H2O [RHEA:32159]

Pathway: tRNA-queuosine biosynthesis (trna modification) in Campylobacter gracilis RM3268.
